Ureide biosynthesis

Organism: Eragrostis tef
Source: Plant Reactome R-ETE-1119407; GO: ureide biosynthetic process (GO:0010137)

Inferred computationally, by protein orthology, from the curated rice pathway; names of forms and residue numbers follow that pathway's proteins.

Part of: Nucleotide metabolism

Steps, following the curated links (steps without a link are placed after those that make their inputs):

(1) Xanthine dehydrogenase
Reaction: H2O + NAD+ [cytosol] + xanthine [cytosol] → H+ [cytosol] + NADH [cytosol] + urate [cytosol]
Enzyme or catalyst: Homologues of xanthine dehydrogenase [cytosol], xanthine dehydrogenase activity (EC 1.17.1.4)
Where:
  xanthine = 9H-xanthine
  urate = 7,9-dihydro-1H-purine-2,6,8(3H)-trione
  Homologues of xanthine dehydrogenase = any of Et_4A_032998, Et_4B_037159
Followed by: step 2

(2) Urate oxidase
Reaction: H2O + O2 + urate [peroxisomal matrix] → 5-hydroxyisouric acid [peroxisomal matrix] + H2O2 [peroxisomal matrix]
Enzyme or catalyst: Et_3A_025510 [peroxisomal matrix], urate oxidase activity (EC 1.7.3.3)
Followed by: step 3

(3) Hydroxyisourate hydrolase
Reaction: H2O + 5-hydroxyisouric acid [peroxisomal matrix] → 5-hydroxy-2-oxo-4-ureido-2,5-dihydro-1H imidazole-5-carboxylate [peroxisomal matrix]
Enzyme or catalyst: Homologues of Hydroxyisourate hydrolase [peroxisomal matrix], hydroxyisourate hydrolase activity (EC 3.5.2.17)
Where:
  Homologues of Hydroxyisourate hydrolase = any of Et_4B_036988, Et_4A_032774

(4) IMP dehydrogenase
Reaction: H2O + NAD+ [plastid stroma] + IMP [plastid stroma] → NADH [plastid stroma] + XMP [plastid stroma]
Enzyme or catalyst: Homologues of CBS domain containing protein [plastid], IMP dehydrogenase activity (EC 1.1.1.205)
Where:
  XMP = 5'-xanthylate(2-)
  Homologues of CBS domain containing protein = any of Et_3A_025933, Et_3B_030300

(5) IMP dehydrogenase
Reaction: H2O + NAD+ [peroxisomal matrix] + IMP [peroxisomal matrix] → NADH [peroxisomal matrix] + XMP [peroxisomal matrix]
Enzyme or catalyst: Homologues of CBS domain containing protein [peroxisomal matrix], IMP dehydrogenase activity (EC 1.1.1.205)

Participating genes (9): Et_3A_025510, Et_3A_025933, Et_3B_030300, Et_4A_032774, Et_4A_032998, Et_4A_033961, Et_4B_036988, Et_4B_037159, Et_4B_038120